Organism: Marivivens niveibacter. Proteins placed by automatic annotation (unreviewed entries).

Member: anhydro-N-acetylmuramic acid kinase (EC 2.7.1.170). Genes: anmK (BVC71_05420, A0A251X2S2)
  1,6-anhydro-N-acetyl-beta-muramate + ATP + H2O = N-acetyl-D-muramate 6-phosphate + ADP + H(+) [RHEA:24952]

Pathway: 1,6-anhydro-N-acetylmuramate degradation (amino-sugar metabolism) in Marivivens niveibacter.
